A KEGG organism pathway
Organism: Oscillatoria nigro-viridis (Prokaryotes > Bacteria > Cyanobacteriota > Phormidium)
Genes are placed on KEGG's reference pathway by orthology. The organism may not use every step.

Reactions:
Malonyl-CoA + Acyl-carrier protein => Malonyl-[acyl-carrier protein]. Malonyl-CoA + Acyl-carrier protein <=> CoA + Malonyl-[acyl-carrier protein] (R01626, EC 2.3.1.39). Catalysed by [acyl-carrier-protein] S-malonyltransferase: Osc7112_1350.
Apo-[acyl-carrier protein] => Acyl-carrier protein. CoA + Apo-[acyl-carrier protein] <=> Adenosine 3',5'-bisphosphate + Acyl-carrier protein (R01625, EC 2.7.8.7). Catalysed by holo-[acyl-carrier protein] synthase: Osc7112_4975.

Other genes on the map:
Osc7112_2222: Acyl carrier protein [K02078]
Osc7112_6543: hypothetical protein [K02078]

This pathway is Mycolic acid biosynthesis - Oscillatoria nigro-viridis.
KEGG pathway oni00074
Class: Metabolism > Lipid metabolism

Mycolic acids are alpha-alkyl, beta-hydroxy long-chain fatty acids, which are essential components of the cell walls of mycobacteria and related bacteria such as Nocardia and Rhodococcus. The structures of mycolic acids are composed of a meromycolic chain and an alpha-branch. Functional groups and carbon chain lengths vary depending on the genus, species and strain levels of bacteria. Corynebacteria also synthesize mycolic acids, called corynomycolic acids, which are shorter and less modified than mycobacterial mycolic acids. In mycobacteria, the biosynthetic pathway starts with de novo synthesis and elongation of fatty acids by FAS I and FAS II, respectively. FAS II products undergo further elongation, desaturation and modification to produce meromycolic acids, while carboxylation of very-long-chain acyl-CoA further elongated by FAS I yields carboxyacyl-CoA (alpha-branch). Mycolic beta-ketoester formed by condensation of the activated meromycolic chain and the carboxylated acyl chain, upon reduction, leads to the mature mycolate, TMM (trehalose monomycolate). Mycolyltransferase (Ag85) then catalyzes the transfer of a mycolate from TMM to the cell wall arabinogalactan and to other TMMs to form mAGP and TDM (trehalose dimycolate), respectively.
